Photosynthesis > calvin cycle > ribulose-1,5-bisphosphat carboxylase/oxygenase (RuBisCo) activity > RuBisCo assembly > assembly factor (BSD2)
Beta vulgaris, MapMan bin assignment (PLAZA 5.0)

Identifier: 1.2.1.2.7
Parent bin: Photosynthesis > calvin cycle > ribulose-1,5-bisphosphat carboxylase/oxygenase (RuBisCo) activity > RuBisCo assembly

Genes assigned to this bin (1):
- EL10Ac8g18657
